Pathway: Arginine and proline metabolism - Cyprinus carpio (common carp)
KEGG pathway ccar00330
Organism: Cyprinus carpio (common carp) (Eukaryotes > Animals > Fishes > Cypriniformes)
Derived from the reference map by orthology, which does not show that the pathway is active here.
Class: Metabolism > Amino acid metabolism

Proline metabolism (module M00972, complete in this genome):
1. L-Ornithine <=> L-Glutamate 5-semialdehyde. L-Ornithine + 2-Oxoglutarate <=> L-Glutamate 5-semialdehyde + L-Glutamate (R00667, EC 2.6.1.13). Catalysed by ornithine--oxo-acid transaminase: 122139064.
2. L-Glutamate 5-semialdehyde <=> (S)-1-Pyrroline-5-carboxylate. L-Glutamate 5-semialdehyde <=> (S)-1-Pyrroline-5-carboxylate + H2O (R03314). Non-enzymatic.
3. (S)-1-Pyrroline-5-carboxylate <=> L-Proline. L-Proline + NAD+ <=> (S)-1-Pyrroline-5-carboxylate + NADH + H+ (R01248, EC 1.5.1.2). Catalysed by pyrroline-5-carboxylate reductase: pycr1a (109091175), pycr1b (109092685), 109092687, pycr3 (109113777). Alternatively: L-Proline + NADP+ <=> (S)-1-Pyrroline-5-carboxylate + NADPH + H+ (R01251, EC 1.5.1.2). Catalysed by pyrroline-5-carboxylate reductase: pycr1a, pycr1b, 109092687, pycr3.
4. L-Proline => (S)-1-Pyrroline-5-carboxylate. L-Proline + Quinone <=> (S)-1-Pyrroline-5-carboxylate + Hydroquinone (R01253, EC 1.5.5.2). Catalysed by proline dehydrogenase: prodha (109052152), prodhb (109090825).

Creatine pathway (module M00047, complete in this genome):
1. L-Arginine <=> Guanidinoacetate. L-Arginine + Glycine <=> L-Ornithine + Guanidinoacetate (R00565, EC 2.1.4.1). Catalysed by glycine amidinotransferase: 109070558, gatm (109083988).
2. Guanidinoacetate => Creatine. S-Adenosyl-L-methionine + Guanidinoacetate <=> S-Adenosyl-L-homocysteine + Creatine (R01883, EC 2.1.1.2). Catalysed by guanidinoacetate N-methyltransferase: 109063324, gamt (109106221).
3. Creatine => Phosphocreatine. ATP + Creatine <=> ADP + Phosphocreatine (R01881, EC 2.7.3.2). Catalysed by creatine kinase: 109050690, 109050692, ckmt2b (109072437), 109097602, 109100935, 109108047, 109113378, 109113381; creatine kinase M-type: zgc:172076 (109047369), 109060734, 109084133, ckmb (109084135), ckma (109084142).
4. Phosphocreatine => Creatinine. Phosphocreatine <=> Creatinine + Orthophosphate (R07420). Non-enzymatic.

Proline biosynthesis, glutamate => proline (module M00015, complete in this genome):
1. L-Glutamate => L-Glutamyl 5-phosphate. ATP + L-Glutamate <=> ADP + L-Glutamyl 5-phosphate (R00239, EC 2.7.2.11). Catalysed by delta-1-pyrroline-5-carboxylate synthetase: aldh18a1 (109056660), 109056685.
2. L-Glutamyl 5-phosphate => L-Glutamate 5-semialdehyde. L-Glutamate 5-semialdehyde + Orthophosphate + NADP+ <=> L-Glutamyl 5-phosphate + NADPH + H+ (R03313, EC 1.2.1.41). Catalysed by delta-1-pyrroline-5-carboxylate synthetase: aldh18a1, 109056685.
3. L-Glutamate 5-semialdehyde <=> (S)-1-Pyrroline-5-carboxylate. L-Glutamate 5-semialdehyde <=> (S)-1-Pyrroline-5-carboxylate + H2O (R03314). Non-enzymatic.
4. (S)-1-Pyrroline-5-carboxylate <=> L-Proline. Reaction R01251 (pycr1a, pycr1b, 109092687, pycr3), as in step 3 of module M00972.

Polyamine biosynthesis, arginine => ornithine => putrescine (module M00134, complete in this genome):
1. L-Arginine => L-Ornithine. L-Arginine + H2O <=> L-Ornithine + Urea (R00551, EC 3.5.3.1). Catalysed by arginase: 122139442, 122146971, 122147264.
2. L-Ornithine => Putrescine. L-Ornithine <=> Putrescine + CO2 (R00670, EC 4.1.1.17). Catalysed by ornithine decarboxylase: 109087858, odc1 (109107695).

GABA biosynthesis, eukaryotes, putrescine => GABA (module M00135, complete in this genome):
1. Putrescine => N-Acetylputrescine. Reaction R01156. No gene is listed for this step.
2. N-Acetylputrescine => N4-Acetylaminobutanal. N-Acetylputrescine + H2O + Oxygen <=> N4-Acetylaminobutanal + Ammonia + Hydrogen peroxide (R04025, EC 1.4.3.4). Catalysed by monoamine oxidase: maoa (109046608), 109096363, 109096366, 109097312, 122135119.
3. N4-Acetylaminobutanal => 4-Acetamidobutanoate. N4-Acetylaminobutanal + NAD+ + H2O <=> 4-Acetamidobutanoate + NADH + H+ (R05050, EC 1.2.1.3). Catalysed by aldehyde dehydrogenase (NAD+): aldh16a1 (109054904), 109054941, 109061803, 109074157, 109083225, 109083231, aldh3a1 (109103352), aldh3a2a (109103623); aldehyde dehydrogenase family 9 member A1: aldh9a1a.1 (109061928), aldh9a1b (109093818); aldehyde dehydrogenase family 7 member A1: aldh7a1 (109097311).
4. 4-Acetamidobutanoate => 4-Aminobutanoate. Reaction R01987. No gene is listed for this step.

Polyamine biosynthesis, arginine => agmatine => putrescine => spermidine (module M00133, partly present):
1. L-Arginine => Agmatine. Reaction R00566. No gene is listed for this step.
2. Agmatine => Putrescine. Reaction R01157. No gene is listed for this step.
3. New starting compound: S-Adenosyl-L-methionine => S-Adenosylmethioninamine. S-Adenosyl-L-methionine + H+ <=> S-Adenosylmethioninamine + CO2 (R00178, EC 4.1.1.50). Catalysed by S-adenosylmethionine decarboxylase: amd1 (109051595), 109051601.
4. S-Adenosylmethioninamine + Putrescine => Spermidine. S-Adenosylmethioninamine + Putrescine <=> 5'-Methylthioadenosine + Spermidine (R01920, EC 2.5.1.16). Catalysed by spermidine synthase: srm (109048436), srm (109064104).

Further reactions:
- L-Glutamate 5-semialdehyde => L-Glutamate. L-Glutamate 5-semialdehyde + NADP+ + H2O <=> L-Glutamate + NADPH + H+ (R13148, EC 1.2.1.88). Catalysed by 1-pyrroline-5-carboxylate dehydrogenase: aldh4a1 (109098358), 109098724.
- L-Arginine => N(omega)-Hydroxyarginine. L-Arginine + Oxygen + NADPH + H+ <=> N(omega)-Hydroxyarginine + NADP+ + H2O (R00558, EC 1.14.13.39). Catalysed by nitric-oxide synthase, brain: 109079125, 109079156; nitric-oxide synthase, inducible: nos2a (109080897), 109103595, nos2b (109103596).
- N(omega)-Hydroxyarginine => Nitric oxide. NADPH + 2 N(omega)-Hydroxyarginine + 2 Oxygen + H+ <=> NADP+ + 2 Nitric oxide + 2 L-Citrulline + 2 H2O (R00111, EC 1.14.13.39). Catalysed by nitric-oxide synthase, brain: 109079125, 109079156; nitric-oxide synthase, inducible: nos2a, 109103595, nos2b.
- 4-Guanidinobutanoate <=> 4-Aminobutanoate. 4-Guanidinobutanoate + H2O <=> 4-Aminobutanoate + Urea (R01990, EC 3.5.3.7). Catalysed by taurocyamine/4-guanidinobutanoate/3-guanidinopropanoate hydrolase: agmat (109082418).
- 4-Aminobutanoate => 4-Guanidinobutanoate. L-Arginine + 4-Aminobutanoate <=> L-Ornithine + 4-Guanidinobutanoate (R01989, EC 2.1.4.1). Catalysed by glycine amidinotransferase: 109070558, gatm.
- 4-Aminobutanoate => Homocarnosine. Homocarnosine + H2O <=> 4-Aminobutanoate + L-Histidine (R01992, EC 3.4.13.18). Catalysed by cytosolic nonspecific dipeptidase: 109057850, cndp2 (109066328).
- Putrescine => 4-Aminobutyraldehyde. Putrescine + Oxygen + H2O <=> 4-Aminobutyraldehyde + Ammonia + Hydrogen peroxide (R01151, EC 1.4.3.22). Catalysed by diamine oxidase: aoc1 (109050071), 109066974.
- 4-Aminobutyraldehyde => 4-Aminobutanoate. 4-Aminobutyraldehyde + NADP+ + H2O <=> 4-Aminobutanoate + NADPH + H+ (R01986, EC 1.2.1.3). Catalysed by aldehyde dehydrogenase (NAD+): aldh16a1, 109054941, 109061803, 109074157, 109083225, 109083231, aldh3a1, aldh3a2a; aldehyde dehydrogenase family 9 member A1: aldh9a1a.1, aldh9a1b; aldehyde dehydrogenase family 7 member A1: aldh7a1.
- 4-Aminobutyraldehyde => 4-Aminobutanoate. 4-Aminobutyraldehyde + NAD+ + H2O <=> 4-Aminobutanoate + NADH + H+ (R02549, EC 1.2.1.3). Catalysed by aldehyde dehydrogenase (NAD+): aldh16a1, 109054941, 109061803, 109074157, 109083225, 109083231, aldh3a1, aldh3a2a; aldehyde dehydrogenase family 9 member A1: aldh9a1a.1, aldh9a1b; aldehyde dehydrogenase family 7 member A1: aldh7a1.
- Putrescine => N-Acetylputrescine. Acetyl-CoA + Putrescine <=> CoA + N-Acetylputrescine (R01154, EC 2.3.1.57). Catalysed by diamine N-acetyltransferase: 109048549, 109049840, 109062288, 109062289, 109066053, 109066395, 109066461, sat2b (109067356), 109069568, 109091495, 109101040.
- S-Adenosylmethioninamine + Spermidine => Spermine. S-Adenosylmethioninamine + Spermidine <=> 5'-Methylthioadenosine + Spermine (R02869, EC 2.5.1.22). Catalysed by spermine synthase: 109063996, sms (109063998).
- Spermine => Spermidine. Spermine + Oxygen + H2O <=> Spermidine + 3-Aminopropanal + Hydrogen peroxide (R09076, EC 1.5.3.16). Catalysed by spermine oxidase: paox1 (109059068), 109061636, 109077911.
- L-Glutamate 5-semialdehyde => L-Glutamate. L-Glutamate 5-semialdehyde + NAD+ + H2O <=> L-Glutamate + NADH + H+ (R00245, EC 1.2.1.88). Catalysed by 1-pyrroline-5-carboxylate dehydrogenase: aldh4a1, 109098724.
- (S)-1-Pyrroline-5-carboxylate => L-Glutamate. (S)-1-Pyrroline-5-carboxylate + NAD+ + 2 H2O <=> L-Glutamate + NADH + H+ (R00707, EC 1.2.1.88). Catalysed by 1-pyrroline-5-carboxylate dehydrogenase: aldh4a1, 109098724.
- L-Proline => Hydroxyproline. L-Proline + 2-Oxoglutarate + Oxygen <=> Hydroxyproline + Succinate + CO2 (R01252, EC 1.14.11.2). Catalysed by prolyl 4-hydroxylase: 109045147, 109055393, 109061238, 109067028, 109079428, 109094904, 109101274, 109102088, 109102095, 109106672, 109108572, 109112624.
- Hydroxyproline => L-1-Pyrroline-3-hydroxy-5-carboxylate. Hydroxyproline + Quinone <=> L-1-Pyrroline-3-hydroxy-5-carboxylate + Hydroquinone (R03295, EC 1.5.5.3). Catalysed by hydroxyproline dehydrogenase: 109052804.
- L-1-Pyrroline-3-hydroxy-5-carboxylate => Hydroxyproline. Hydroxyproline + NAD+ <=> L-1-Pyrroline-3-hydroxy-5-carboxylate + NADH + H+ (R03291, EC 1.5.1.2). Catalysed by pyrroline-5-carboxylate reductase: pycr1a, pycr1b, 109092687, pycr3.
- L-1-Pyrroline-3-hydroxy-5-carboxylate => Hydroxyproline. Hydroxyproline + NADP+ <=> L-1-Pyrroline-3-hydroxy-5-carboxylate + NADPH + H+ (R03293, EC 1.5.1.2). Catalysed by pyrroline-5-carboxylate reductase: pycr1a, pycr1b, 109092687, pycr3.
- L-4-Hydroxyglutamate semialdehyde => L-erythro-4-Hydroxyglutamate. L-erythro-4-Hydroxyglutamate + NADH + H+ <=> L-4-Hydroxyglutamate semialdehyde + NAD+ + H2O (R05051, EC 1.2.1.88). Catalysed by 1-pyrroline-5-carboxylate dehydrogenase: aldh4a1, 109098724.
- L-erythro-4-Hydroxyglutamate => (4R)-4-Hydroxy-2-oxoglutarate. L-erythro-4-Hydroxyglutamate + 2-Oxoglutarate <=> (4R)-4-Hydroxy-2-oxoglutarate + L-Glutamate (R05052, EC 2.6.1.1). Catalysed by aspartate aminotransferase, cytoplasmic: 109060878, 109069838, got1 (109077416), got1l1 (109104602); aspartate aminotransferase, mitochondrial: 109094318, got2a (109110584), 122140433, 122145669.
- (4R)-4-Hydroxy-2-oxoglutarate => Glyoxylate + Pyruvate. (4R)-4-Hydroxy-2-oxoglutarate <=> Pyruvate + Glyoxylate (R00471, EC 4.1.3.16). Catalysed by 4-hydroxy-2-oxoglutarate aldolase: hoga1 (109069442).
- L-1-Pyrroline-3-hydroxy-5-carboxylate => L-erythro-4-Hydroxyglutamate. L-1-Pyrroline-3-hydroxy-5-carboxylate + NAD+ + 2 H2O <=> L-erythro-4-Hydroxyglutamate + NADH + H+ (R04444, EC 1.2.1.88). Catalysed by 1-pyrroline-5-carboxylate dehydrogenase: aldh4a1, 109098724.
- L-1-Pyrroline-3-hydroxy-5-carboxylate => L-erythro-4-Hydroxyglutamate. L-1-Pyrroline-3-hydroxy-5-carboxylate + NADP+ + 2 H2O <=> L-erythro-4-Hydroxyglutamate + NADPH + H+ (R04445, EC 1.2.1.88). Catalysed by 1-pyrroline-5-carboxylate dehydrogenase: aldh4a1, 109098724.
- D-Proline => 1-Pyrroline-2-carboxylate. D-Proline + Oxygen <=> 1-Pyrroline-2-carboxylate + Hydrogen peroxide (R02894, EC 1.4.3.3). Catalysed by D-amino-acid oxidase: dao.2 (109083180), 109083183, 109090353.
- Peptide => L-Proline. Peptide + H2O <=> L-Proline + Peptide (R00135, EC 3.4.11.5). Catalysed by cytosol aminopeptidase: lap3 (109063371).
- trans-3-Hydroxy-L-proline => 1-Pyrroline-2-carboxylate. trans-3-Hydroxy-L-proline <=> 1-Pyrroline-2-carboxylate + H2O (R04374, EC 4.2.1.77). Catalysed by trans-L-3-hydroxyproline dehydratase: l3hypdh (109058095).

Modules complete in this genome:
- Polyamine biosynthesis, arginine => ornithine => putrescine (M00134)
- GABA biosynthesis, eukaryotes, putrescine => GABA (M00135)
- Creatine pathway (M00047)
- Proline biosynthesis, glutamate => proline (M00015)
- Proline degradation, proline => glutamate (M00970)
- Proline metabolism (M00972)
